Redox homeostasis > glutathione-based redox regulation > glutathione S-transferase activities > class phi glutathione S-transferase
Chenopodium quinoa, MapMan bin assignment (PLAZA 5.0)

Identifier: 10.3.3.4
Parent bin: Redox homeostasis > glutathione-based redox regulation > glutathione S-transferase activities

Genes assigned to this bin (17):
- AUR62008602
- AUR62033161
- AUR62033175
- AUR62033177
- LOC110707119 (glutathione S-transferase-like)
- LOC110721648 (glutathione S-transferase-like)
- LOC110727751 (glutathione S-transferase F13-like)
- LOC110727753 (glutathione S-transferase-like)
- LOC110727843 (glutathione S-transferase-like)
- LOC110727847 (glutathione S-transferase-like)
- LOC110727848 (glutathione S-transferase-like)
- LOC110727850 (glutathione S-transferase-like)
- LOC110728274 (glutathione S-transferase-like)
- LOC110739264 (glutathione S-transferase-like)
- LOC110739265 (glutathione S-transferase-like)
- LOC110739281 (glutathione S-transferase F13-like)
- LOC110739282 (glutathione S-transferase-like)
